Organism: Plectonema cf. radiosum LEGE 06105. Proteins placed by automatic annotation (unreviewed entries).

Member: preQ1 synthase (EC 1.7.1.13). Genes: queF (IQ247_12070, A0A8J7F3L8)
  7-aminomethyl-7-carbaguanine + 2 NADP(+) = 7-cyano-7-carbaguanine + 2 NADPH + 3 H(+) [RHEA:13409]
Member: tRNA-guanosine(34) preQ1 transglycosylase (EC 2.4.2.29). Genes: tgt (IQ247_00520, A0A8J7JRD0)
  7-aminomethyl-7-carbaguanine + guanosine(34) in tRNA = 7-aminomethyl-7-carbaguanosine(34) in tRNA + guanine [RHEA:24104]
Member: S-adenosylmethionine:tRNA ribosyltransferase-isomerase (EC 2.4.99.17). Genes: queA (IQ247_11500, A0A8J7F3F6)
  7-aminomethyl-7-carbaguanosine(34) in tRNA + S-adenosyl-L-methionine = epoxyqueuosine(34) in tRNA + adenine + L-methionine + 2 H(+) [RHEA:32155]
Member: epoxyqueuosine reductase (EC 1.17.99.6). Genes: queG (IQ247_18665, A0A8J7F449)
  epoxyqueuosine(34) in tRNA + AH2 = queuosine(34) in tRNA + A + H2O [RHEA:32159]

Pathway: tRNA-queuosine biosynthesis (trna modification) in Plectonema cf. radiosum LEGE 06105.
